Siroheme biosynthesis in Isoptericola sediminis

Class: Porphyrin-containing compound metabolism. Proteins placed by automatic annotation (unreviewed entries).

Sub-pathway: sirohydrochlorin from precorrin-2
Step 1 of 1: precorrin-2 dehydrogenase (EC 1.3.1.76). Genes: cobA (HLI28_04585, A0A849K254)
  precorrin-2 + NAD(+) = sirohydrochlorin + NADH + 2 H(+) [RHEA:15613]
